One subsystem of AGORA2 Serratia odorifera DSM 4582, a genome-scale metabolic model of Serratia odorifera DSM 4582, version 2.01: 19 reactions and 15 genes.

1. L-aspartate oxidase, EC 1.4.3.16
   L-aspartate + H2O + O2 -> Hydrogen peroxide + Ammonium + Oxaloacetate  (cytosol)
   Genes: HMPREF0758_RS11560
   MetaNetX MNXR81763

2. L-aspartate oxidase, EC 1.4.3.16
   L-aspartate + Fumarate -> H+ + Iminoaspartate + Succinate  (cytosol)

3. quinolinate synthase, EC 4.1.99.-
   Dihydroxyacetone phosphate + Iminoaspartate -> 2 H2O + phosphate + quinolinate(2-)  (cytosol)
   MetaNetX MNXR84092

4. Nicotinate-Nucleotide Diphosphorylase (Carboxylating), EC 2.4.2.19
   2 H+ + 5-Phospho-alpha-D-ribose 1-diphosphate + quinolinate(2-) -> CO2 + Nicotinate D-ribonucleotide + Diphosphate  (cytosol)
   Genes: HMPREF0758_RS02330
   Rhea 12736; KEGG R03348; MetaNetX MNXR101980

5. Nicotinate-Nucleotide Adenylyltransferase, EC 2.7.7.1, 2.7.7.18
   ATP + H+ + Nicotinate D-ribonucleotide -> Deamino-NAD+ + Diphosphate  (cytosol)
   Genes: HMPREF0758_RS23095
   Rhea 22863; KEGG R03005; MetaNetX MNXR101978

6. NAD synthase (nh3), EC 6.3.1.5, 6.3.5.1
   ATP + Deamino-NAD+ + Ammonium -> AMP + H+ + NAD+ + Diphosphate  (cytosol)
   Genes: HMPREF0758_RS11685
   Rhea 21191; KEGG R00189; MetaNetX MNXR101897

7. NAD Synthase (Glutamine-Hydrolysing), EC 6.3.5.1
   ATP + Deamino-NAD+ + L-glutamine + H2O -> AMP + L-glutamate + H+ + NAD+ + Diphosphate  (cytosol)
   Genes: HMPREF0758_RS11685
   Rhea 24387; KEGG R00257; MetaNetX MNXR97678

8. Nicotinate-nucleotide dimethylbenzimidazole phosphoribosyltransferase, EC 2.4.2.21
   5,6-Dimethylbenzimidazole + Nicotinate D-ribonucleotide -> N1-(5-Phospho-alpha-D-ribosyl)-5,6-dimethylbenzimidazole + H+ + Nicotinate  (cytosol)
   MetaNetX MNXR3837

9. NAPRTase, EC 2.4.2.11
   H+ + Nicotinate + 5-Phospho-alpha-D-ribose 1-diphosphate -> Nicotinate D-ribonucleotide + Diphosphate  (cytosol)
   Genes: HMPREF0758_RS20465
   MetaNetX MNXR101910

10. Nicotinate D-Ribonucleotide Phosphohydrolase, EC 3.1.3.-, 3.1.3.5
   H2O + Nicotinate D-ribonucleotide -> Nicotinate D-ribonucleoside + phosphate  (cytosol)
   Genes: HMPREF0758_RS00625 or HMPREF0758_RS02895
   Rhea 30938; KEGG R03346; MetaNetX MNXR102027

11. nucleotide phosphatase, EC 2.4.2.1
   H+ + Nicotinate + alpha-D-Ribose 1-phosphate <-> Nicotinate D-ribonucleoside + phosphate  (cytosol)
   Genes: HMPREF0758_RS02870 or HMPREF0758_RS22105
   MetaNetX MNXR3856

12. L-aspartate oxidase, EC 1.4.3.16
   L-aspartate + O2 -> Hydrogen peroxide + H+ + Iminoaspartate  (cytosol)
   Genes: HMPREF0758_RS11560
   MetaNetX MNXR81767

13. NAD Kinase, EC 2.7.1.23
   ATP + NAD+ -> ADP + H+ + NADP+  (cytosol)
   Genes: HMPREF0758_RS11530
   Rhea 18632; KEGG R00104; MetaNetX MNXR101882

14. NAD kinase (dTTP), EC 2.7.1.23
   dTTP + NAD+ -> dTDP + H+ + NADP+  (cytosol)
   Genes: HMPREF0758_RS11530
   MetaNetX MNXR94325

15. nicotinamide-nucleotide adenylyltransferase, EC 2.7.7.1, 2.7.7.18
   ATP + H+ + NMN -> NAD+ + Diphosphate  (cytosol)
   Genes: HMPREF0758_RS02850
   Rhea 21363; KEGG R00137; MetaNetX MNXR95841

16. NMN phosphatase, EC 3.1.3.2
   ADP + H+ + NMN -> ATP + N-Ribosylnicotinamide  (cytosol)
   Genes: HMPREF0758_RS02850
   MetaNetX MNXR4644

17. Purine-Nucleoside Phosphorylase, EC 2.4.2.-, 2.4.2.1
   phosphate + N-Ribosylnicotinamide <-> H+ + Nicotinamide + alpha-D-Ribose 1-phosphate  (cytosol)
   Genes: HMPREF0758_RS02870 or HMPREF0758_RS22105
   KEGG R02294; MetaNetX MNXR103048

18. nicotinamidase, EC 3.5.1.19
   H2O + Nicotinamide -> Nicotinate + Ammonium  (cytosol)
   Genes: HMPREF0758_RS16455
   MetaNetX MNXR83458

19. NAD(P) transhydrogenase (B-specific), EC 1.6.1.1
   NAD+ + NADPH <-> NADH + NADP+  (cytosol)
   Genes: HMPREF0758_RS05450 or HMPREF0758_RS17130 or HMPREF0758_RS17135
   MetaNetX MNXR3771

Subsystem: NAD metabolism